Organism: Phyllostachys edulis
Source: MapMan bin assignment (PLAZA 5.0)

Genes assigned to this bin (3):
- PH02Gene17444
- PH02Gene09121
- PH02Gene30124

MapMan bin: Coenzyme metabolism > tetrapyrrol biosynthesis > uroporphyrinogen III formation > porphobilinogen deaminase
Identifier: 7.12.2.2
Parent bin: Coenzyme metabolism > tetrapyrrol biosynthesis > uroporphyrinogen III formation
